TCA cycle in Halopiger xanaduensis SH-6

Genome GCF_000217715.1 (Euryarchaeota); 10 of 16 orthologous groups present.

- GltA, Citrate synthase (COG0372; EC 2.3.3.16): HALXA_RS06370 (WP_013879492.1, 382 aa)
  oxaloacetate + acetyl-CoA + H2O = citrate + CoA + H(+)
- AcnA, Aconitase A (COG1048; EC 4.2.1.3): HALXA_RS14120 (WP_013881057.1, 658 aa)
  citrate = D-threo-isocitrate
- Icd, Isocitrate dehydrogenase (COG0538; EC 1.1.1.42): HALXA_RS05760 (WP_013879372.1, 425 aa)
  D-threo-isocitrate + NADP(+) = 2-oxoglutarate + CO2 + NADPH
- LeuB, Isocitrate dehydrogenase (COG0473; EC 1.1.1.42): HALXA_RS08410 (WP_013879910.1, 326 aa)
  D-threo-isocitrate + NADP(+) = 2-oxoglutarate + CO2 + NADPH
- SucD, Succinyl-CoA synthetase, alpha subunit (COG0074; EC 6.2.1.5): HALXA_RS00930 (WP_013878415.1, 290 aa)
  succinate + ATP + CoA = succinyl-CoA + ADP + phosphate
- SucC, Succinyl-CoA synthetase, beta subunit (COG0045; EC 6.2.1.5): HALXA_RS00935 (WP_049895026.1, 382 aa)
  succinate + ATP + CoA = succinyl-CoA + ADP + phosphate
- SdhA, Succinate dehydrogenase, flavoprotein subunit (COG1053; EC 1.3.5.1): HALXA_RS09275 (WP_013880082.1, 611 aa)
  a quinone + succinate = fumarate + a quinol
- SdhB/FrdB, Succinate dehydrogenase, Fe-S protein subunit (COG0479; EC 1.3.5.1): HALXA_RS09280 (WP_013880083.1, 293 aa)
  a quinone + succinate = fumarate + a quinol
- FumC, Fumarase hydratase, class II (COG0114; EC 4.2.1.2): HALXA_RS12950 (WP_013880831.1, 469 aa)
  (S)-malate = fumarate + H2O
- Mdh, Malate dehydrogenase (COG0039; EC 1.1.1.37): HALXA_RS03870 (WP_013879003.1, 304 aa)
  (S)-malate + NAD(+) = oxaloacetate + NADH + H(+)
Not found in this genome: AcnB (COG1049), IcdM (COG2838), SucA (COG0567), TtdA (COG1951), FumA (COG1838), AllD (COG2055)
